MapMan bin: Protein biosynthesis > ribosome biogenesis > rRNA biosynthesis > post-transcriptional rRNA modification > methylation > rRNA adenosine dimethylase (DIM1A)
Species: Carica papaya
Database: MapMan bin assignment (PLAZA 5.0)
Identifier: 17.1.1.2.1.1
Parent bin: Protein biosynthesis > ribosome biogenesis > rRNA biosynthesis > post-transcriptional rRNA modification > methylation

Genes assigned to this bin (1):
- Cpa.g.sc26.213
